A KEGG organism pathway
Organism: Sulfuracidifex tepidarius (Prokaryotes > Archaea > Thermoproteota > Sulfuracidifex)
The steps and any description are KEGG's general ones. This genome's genes are matched to them by orthology.

Genes
  IC006_1725: putative Brix domain-containing ribosomal biogenesis protein [K14561]
  IC006_1147: putative NOP5 family protein [K14564]
  IC006_0853: Ribosome biogenesis protein Nop10 [K11130]
  IC006_2656: Ribosomal RNA small subunit methyltransferase Nep1 [K14568; EC 2.1.1.260]
  IC006_1706: Ribonuclease P protein component 1 [K03538; EC 3.1.26.5]
  IC006_1732: Ribonuclease P protein component 2 [K03537; EC 3.1.26.5]
  IC006_1733: hypothetical protein [K03539; EC 3.1.26.5]
  IC006_1346: GTPase Der [K06943]
  IC006_2762: hypothetical protein [K07562]
  IC006_1208: Translation initiation factor 6 [K03264]
  IC006_1730: Ribosome maturation protein SDO1 [K14574]
  IC006_1635: Putative adenylate kinase [K18532; EC 2.7.4.3]
  IC006_2756: RIO-type serine/threonine-protein kinase Rio1 [K07178; EC 2.7.11.1]
  IC006_1858: RIO-type serine/threonine-protein kinase Rio2 [K07179; EC 2.7.11.1]

The pathway described above: Ribosome biogenesis in eukaryotes - Sulfuracidifex tepidarius
KEGG pathway step03008
Class: Genetic Information Processing > Translation
